A KEGG organism pathway
Organism: Hippoglossus stenolepis (Pacific halibut) (Eukaryotes > Animals > Fishes > other Teleostei)
Genes are placed on KEGG's reference pathway by orthology. The organism may not use every step.

Genes:
  fut8b (118099428): alpha-(1,6)-fucosyltransferase [K00717; EC 2.4.1.68]
  118099029: N-acetyllactosaminide beta-1,3-N-acetylglucosaminyltransferase 2-like [K00741; EC 2.4.1.149]
  si:dkey-160o24.3 (118112678): N-acetyllactosaminide beta-1,3-N-acetylglucosaminyltransferase 2 [K00741; EC 2.4.1.149]
  b3gnt2b (118119255): N-acetyllactosaminide beta-1,3-N-acetylglucosaminyltransferase 2 [K00741; EC 2.4.1.149]
  si:dkey-175m17.6 (118125855): N-acetyllactosaminide beta-1,3-N-acetylglucosaminyltransferase 2 [K00741; EC 2.4.1.149]
  118125268: CMP-N-acetylneuraminate-beta-galactosamide- alpha-2,3-sialyltransferase 1 [K00780; EC 2.4.3.2, 2.4.3.4]
  st3gal3b (118118158): ST3 beta-galactoside alpha-2,3-sialyltransferase 3b isoform X1 [K00781; EC 2.4.3.6]
  st3gal3a (118120678): ST3 beta-galactoside alpha-2,3-sialyltransferase 3a isoform X1 [K00781; EC 2.4.3.6]
  118109111: carbohydrate sulfotransferase 1-like [K01022; EC 2.8.2.21]
  si:ch73-62b13.1 (118109807): carbohydrate sulfotransferase 1-like [K01022; EC 2.8.2.21]
  chst1 (118114094): carbohydrate sulfotransferase 1 [K01022; EC 2.8.2.21]
  st3gal2 (118110087): CMP-N-acetylneuraminate-beta-galactosamide- alpha-2,3-sialyltransferase 2 [K03368; EC 2.4.3.2, 2.4.3.4]
  chst2b (118098889): carbohydrate 6-sulfotransferase 2 [K04745; EC 2.8.2.-]
  118098933: beta-1,4-galactosyltransferase 1 [K07966; EC 2.4.1.22, 2.4.1.90, 2.4.1.38, 2.4.1.-]
  b4galt1l (118112533): beta-1,4-galactosyltransferase 1 [K07966; EC 2.4.1.22, 2.4.1.90, 2.4.1.38, 2.4.1.-]
  b4galt2 (118118390): beta-1,4-galactosyltransferase 2 [K07967; EC 2.4.1.22, 2.4.1.90, 2.4.1.38, 2.4.1.-]
  b4galt3 (118111034): beta-1,4-galactosyltransferase 3 [K07968; EC 2.4.1.90, 2.4.1.38, 2.4.1.-]
  si:dkey-199f5.8 (118114391): beta-1,4-galactosyltransferase 3 [K07968; EC 2.4.1.90, 2.4.1.38, 2.4.1.-]
  b4galt4 (118122401): beta-1,4-galactosyltransferase 4 [K07969; EC 2.4.1.90, 2.4.1.275, 2.4.1.-]
  b3gnt7l (118111318): beta-1,3-N-acetylglucosaminyltransferase 7 [K09664; EC 2.4.1.-]
  b3gnt7 (118120607): beta-1,3-N-acetylglucosaminyltransferase 7 [K09664; EC 2.4.1.-]
  chst6 (118110271): carbohydrate 6-sulfotransferase 6 [K09671; EC 2.8.2.-]

Name of this pathway: Glycosaminoglycan biosynthesis - keratan sulfate - Hippoglossus stenolepis (Pacific halibut)
KEGG pathway hsp00533
Class: Metabolism > Glycan biosynthesis and metabolism

Keratan sulfate (KS) is a glycosaminoglycan with the basic disaccharide unit of N-acetyllactosamine, Gal(b1-4)GlcNAc(b1-3), with sulfate esters at C-6 of GlcNAc and Gal residues. There are two types of KS distinguished by the protein linkage: type I for N-linked via the N-glycan core structure and type II for O-linked via the O-glycan core 2 structure.
